# Xylene degradation - Bradyrhizobium canariense
KEGG pathway bcan00622
Organism: Bradyrhizobium canariense (Prokaryotes > Bacteria > Alphaproteobacteria > Bradyrhizobium)
The steps and any description are KEGG's general ones. This genome's genes are matched to them by orthology.
Class: Metabolism > Xenobiotics biodegradation and metabolism

[Reactions]
2-Hydroxy-2,4-pentadienoate => 4-Hydroxy-2-oxopentanoate. 2-Hydroxy-2,4-pentadienoate + H2O <=> 4-Hydroxy-2-oxopentanoate (R02601, EC 4.2.1.80). Catalysed by 2-keto-4-pentenoate hydratase: mhpD (BcanWSM471_04105), mhpD (BcanWSM471_18235), BcanWSM471_01260.
4-Methylcatechol => 2-Hydroxy-5-methyl-cis,cis-muconic semialdehyde. 4-Methylcatechol + Oxygen <=> 2-Hydroxy-5-methyl-cis,cis-muconic semialdehyde (R05295, EC 1.13.11.2). Catalysed by catechol 2,3-dioxygenase: BcanWSM471_31955, BcanWSM471_35740.
2-Hydroxy-5-methyl-cis,cis-muconate <=> 2-Oxo-5-methyl-cis-muconate (R05389, EC 5.3.2.6). Catalysed by 4-oxalocrotonate tautomerase: BcanWSM471_23250, BcanWSM471_32765.
2,3-Dihydroxytoluene => 2-Hydroxy-6-keto-2,4-heptadienoate. 2,3-Dihydroxytoluene + Oxygen <=> 2-Hydroxy-6-keto-2,4-heptadienoate (R04089, EC 1.13.11.2). Catalysed by catechol 2,3-dioxygenase: BcanWSM471_31955, BcanWSM471_35740.
